EMBL GEMs Filomicrobium insigne CGMCC 1 6497: Exchange and demand reactions
Organism: Filomicrobium insigne CGMCC 1 6497
129 reactions.

Boundary reactions, extracellular space, both ways: D-Glucose; H2O; 2-Dehydro-D-gluconate; H+; 2-Phosphoglycolate; D-Glycerate 2-phosphate; L-Leucine; L-alanine-D-glutamate-meso-2,6-diaminoheptanedioate; 3-Phospho-D-glycerate; 4-Hydroxybenzoate; 4-Hydroxy-L-threonine; Chloride; L-alanine-D-glutamate-meso-2,6-diaminoheptanedioate-D-alanine; Acetoacetate; Acetaldehyde; Acetate; Choline; Cis-Aconitate; Phosphate; Adenosine; Ammonium; Agmatine; D-Alanine; Glycine; L-Arginine; N-Acetyl-D-glucosamine(anhydrous)N-Acetylmuramic acid; D Arabinose; Fe3+; L-Lysine; Ornithine; L-Aspartate; Arsenite; Arsenate; Potassium; Cellobiose; Methanol; Butyrate (n-C4:0); Benzoate; Calcium; Choline sulfate; Citrate; Magnesium; Mn2+; Co2+; Zinc; Succinate; Formate; Oxalate; CO2; Cu2+; Cu+; Cyanate; O2; Decanoate (n-C10:0); Deoxyribose; 1-deoxy-D-xylulose; Ethanolamine; Ethanol; H2; Fe2+; Enterochelin; Fe-enterobactin; Formamide; D-Fructose; D-Galactose; Beta D-Galactose; D-Gluconate; D-Glucuronate; Glycine betaine; Glycerol; Guanine; Hydrogen sulfide; L-Histidine; 4-Hydroxyphenylacetate; Hypoxanthine; Taurine; Isocitrate; L-Isoleucine; KDO(2)-lipid IV(A); D-Malate; D-Mannose 1-phosphate; Two linked disacharide pentapeptide murein units (uncrosslinked, middle of chain); Two disacharide linked murein units, pentapeptide crosslinked tetrapeptide (A2pm->D-ala) (middle of chain); Three disacharide linked murein units (pentapeptide crosslinked tetrapeptide (A2pm->D-ala) tetrapeptide corsslinked tetrapeptide (A2pm->D-ala)) (middle of chain); Two disacharide linked murein units, tetrapeptide corsslinked tetrapeptide (A2pm->D-ala) (middle of chain); Three disacharide linked murein units (tetrapeptide crosslinked tetrapeptide (A2pm->D-ala) & tetrapeptide corsslinked tetrapeptide (A2pm->D-ala)) (middle of chain); Two linked disacharide pentapeptide and tetrapeptide murein units (uncrosslinked, middle of chain); Two linked disacharide tetrapeptide murein units (uncrosslinked, middle of chain); Two linked disacharide tetrapeptide and tripeptide murein units (uncrosslinked, middle of chain); Two linked disacharide pentapeptide and tripeptide murein units (uncrosslinked, middle of chain); Melibiose; L-Methionine; Molybdate; NMN; Nitrite; N Ribosylnicotinamide C11H15N2O5; Nitrate; Nitric oxide; Oxaloacetate; Octanoate (n-C8:0); Phenylacetic acid; Propionate (n-C3:0); Phenylpropanoate; L-Prolinylglycine; Putrescine; Pyridoxine; Pyruvate; Sulfate; L-Valine; Raffinose; Spermidine; Urea; Salmochelin-S4-Fe-III; Salmochelin-S4; D-Sorbitol; Shikimate; Sulfur; D-tartrate; L-tartrate; Tetrathionate; Toluene; Thiosulfate; Vanillate.

Boundary reactions, cytosol, leaves the system: 4-Hydroxy-benzyl alcohol; 5'-deoxyribose; Bis-molybdopterin guanine dinucleotide; Heme O; Lipoate (protein bound); Siroheme.